# Homologous recombination - Acinetobacter lwoffii
KEGG pathway alw03440
Organism: Acinetobacter lwoffii (Prokaryotes > Bacteria > other Gammaproteobacteria > Acinetobacter)
Genes are placed on KEGG's reference pathway by orthology. The organism may not use every step.
Class: Genetic Information Processing > Replication and repair

Homologous recombination (HR) is essential for the accurate repair of DNA double-strand breaks (DSBs), potentially lethal lesions. HR takes place in the late S-G2 phase of the cell cycle and involves the generation of a single-stranded region of DNA, followed by strand invasion, formation of a Holliday junction, DNA synthesis using the intact strand as a template, branch migration and resolution. It is investigated that RecA/Rad51 family proteins play a central role. The breast cancer susceptibility protein Brca2 and the RecQ helicase BLM (Bloom syndrome mutated) are tumor suppressors that maintain genome integrity, at least in part, through HR.

Genes
- recJ (FOB21_10685): single-stranded-DNA-specific exonuclease RecJ [K07462; EC 3.1.-.-]
- ssb (FOB21_13535): single-stranded DNA-binding protein [K03111]
- ssb (FOB21_10840): single-stranded DNA-binding protein [K03111]
- recF (FOB21_09965): DNA replication/repair protein RecF [K03629]
- FOB21_04660: DNA repair protein RecO [K03584]
- recR (FOB21_02410): recombination protein RecR [K06187]
- recA (FOB21_16625): recombinase RecA [K03553]
- polA (FOB21_12780): DNA polymerase I [K02335; EC 2.7.7.7]
- ruvA (FOB21_04955): Holliday junction branch migration protein RuvA [K03550]
- ruvB (FOB21_04960): Holliday junction branch migration DNA helicase RuvB [K03551; EC 5.6.2.4]
- ruvC (FOB21_03330): crossover junction endodeoxyribonuclease RuvC [K01159; EC 3.1.21.10]
- recG (FOB21_07615): ATP-dependent DNA helicase RecG [K03655; EC 5.6.2.4]
- FOB21_11440: AAA family ATPase [K03582; EC 3.1.11.5]
- FOB21_11435: exonuclease V subunit gamma [K03583; EC 3.1.11.5]
- recD (FOB21_11445): exodeoxyribonuclease V subunit alpha [K03581; EC 3.1.11.5]
- dnaE (FOB21_16435): DNA polymerase III subunit alpha [K02337; EC 2.7.7.7]
- FOB21_09970: DNA polymerase III subunit beta [K02338; EC 2.7.7.7]
- FOB21_02900: DNA polymerase III subunit gamma/tau [K02343; EC 2.7.7.7]
- holA (FOB21_12315): DNA polymerase III subunit delta [K02340; EC 2.7.7.7]
- FOB21_03140: DNA polymerase III subunit delta' [K02341; EC 2.7.7.7]
- FOB21_02580: 3'-5' exonuclease [K02342; EC 2.7.7.7]
- dnaQ (FOB21_14820): DNA polymerase III subunit epsilon [K14159; EC 3.1.26.4, 2.7.7.7]
- FOB21_08490: DNA polymerase III subunit chi [K02339; EC 2.7.7.7]
- FOB21_11490: primosomal protein N' [K04066; EC 5.6.2.4]
